Organism: Spirodela polyrhiza
Source: MapMan bin assignment (PLAZA 5.0)

Genes assigned to this bin (2):
- Spipo3G0035000
- Spipo6G0002000

MapMan bin: External stimuli response > light > red/far red light > substrate adaptor of  phytochrome signalling SCF ubiquitin ligase (EID1)
Identifier: 26.1.1.4
Parent bin: External stimuli response > light > red/far red light
